Organism: Roseobacter cerasinus. Proteins placed by automatic annotation (unreviewed entries).

Member: pyrroloquinoline-quinone synthase (EC 1.3.3.11). Genes: pqqC (So717_40510, A0A640VV56)
  6-(2-amino-2-carboxyethyl)-7,8-dioxo-1,2,3,4,7,8-hexahydroquinoline-2,4-dicarboxylate + 3 O2 = pyrroloquinoline quinone + 2 H2O2 + 2 H2O + H(+) [RHEA:10692]
Member: PqqA peptide cyclase (EC 1.21.98.4). Genes: pqqE (So717_40530, A0A640VY50)
  [PQQ precursor protein] + S-adenosyl-L-methionine = E-Y cross-linked-[PQQ precursor protein] + 5'-deoxyadenosine + L-methionine + H(+) [RHEA:56836]
Other members. Genes: pqqD (So717_40520, A0A640VW92), pqqB (So717_40500, A0A640VWM0)

Pathway: pyrroloquinoline quinone biosynthesis (cofactor biosynthesis) in Roseobacter cerasinus.
